Endometrial cancer - Prionailurus viverrinus (fishing cat)
KEGG pathway pviv05213
Organism: Prionailurus viverrinus (fishing cat) (Eukaryotes > Animals > Mammals > Carnivora)
Genes are placed on KEGG's reference pathway by orthology. The organism may not use every step.
Class: Human Diseases > Cancer: specific types

Interactions and regulation (reference wiring, genes placed by orthology):
  Key: -> activation, -| inhibition, => induced expression, =| repressed expression, --- binding, -+- dissociation, ..> indirect effect, -/- lost interaction, ... state change.
  PTEN -/- Phosphatidylinositol-3,4,5-trisphosphate
  EGF -> EGFR
  EGFR -> PIK3CD group (PIK3CD, PIK3CB, PIK3CA, PIK3R2, PIK3R1, PIK3R3); GRB2
  GRB2 -> SOS1/SOS2
  SOS1/SOS2 -> HRAS/KRAS/NRAS
  HRAS/KRAS/NRAS -> BRAF/RAF1/ARAF
  BRAF/RAF1/ARAF -> MAP2K1/MAP2K2 (phosphorylation)
  MAP2K1/MAP2K2 -> MAPK1/MAPK3 (phosphorylation)
  MAPK1/MAPK3 -> ELK1 (phosphorylation)
  PIK3CD group is linked to PDPK1 and ILK via Phosphatidylinositol-3,4,5-trisphosphate
  ILK -> AKT2/AKT3/AKT1 (phosphorylation)
  AKT2/AKT3/AKT1 -| CASP9; BAD; FOXO3 (phosphorylation)
  PDPK1 -> AKT2/AKT3/AKT1 (phosphorylation)
  KRAS -> BRAF/RAF1/ARAF
  the complex of AXIN1/AXIN2 + GSK3B + APC/APC2 -/- CTNNB1
  CTNNB1 -> TCF7 group (TCF7, TCF7L1, TCF7L2, LEF1)
  TCF7 group => MYC; CCND1
  TP53 -/- CDKN1A; GADD45B/GADD45G/GADD45A; BAX; BAK1; DDB2; POLK

Genes:
  PIK3CD (125172980): phosphatidylinositol 4,5-bisphosphate 3-kinase catalytic subunit delta isoform isoform X1 [K00922; EC 2.7.1.153]
  PIK3CB (125174838): phosphatidylinositol 4,5-bisphosphate 3-kinase catalytic subunit beta isoform [K00922; EC 2.7.1.153]
  PIK3CA (125175184): phosphatidylinositol 4,5-bisphosphate 3-kinase catalytic subunit alpha isoform [K00922; EC 2.7.1.153]
  PTEN (125147837): phosphatidylinositol 3,4,5-trisphosphate 3-phosphatase and dual-specificity protein phosphatase PTEN isoform X1 [K01110; EC 3.1.3.16, 3.1.3.48, 3.1.3.67]
  APC (125146806): adenomatous polyposis coli protein isoform X1 [K02085]
  APC2 (125159701): adenomatous polyposis coli protein 2 [K02085]
  CTNNB1 (125174795): catenin beta-1 [K02105]
  AXIN1 (125154035): axin-1 isoform X1 [K02157]
  BAD (125176067): bcl2-associated agonist of cell death [K02158]
  BAX (125152529): apoptosis regulator BAX [K02159]
  TCF7 (125154231): transcription factor 7 isoform X1 [K02620]
  PIK3R2 (125150373): phosphatidylinositol 3-kinase regulatory subunit beta [K02649]
  PIK3R1 (125161995): phosphatidylinositol 3-kinase regulatory subunit alpha isoform X1 [K02649]
  PIK3R3 (125172124): phosphatidylinositol 3-kinase regulatory subunit gamma isoform X1 [K02649]
  HRAS (125146782): GTPase HRas isoform X1 [K02833]
  GSK3B (125174815): glycogen synthase kinase-3 beta isoform X1 [K03083; EC 2.7.11.26]
  SOS1 (125161831): son of sevenless homolog 1 isoform X1 [K03099]
  SOS2 (125167677): son of sevenless homolog 2 isoform X1 [K03099]
  POLK (125157236): DNA polymerase kappa [K03511; EC 2.7.7.7]
  EGF (125164093): pro-epidermal growth factor [K04357]
  EGFR (125160878): epidermal growth factor receptor isoform X1 [K04361; EC 2.7.10.1]
  GRB2 (125151442): growth factor receptor-bound protein 2 [K04364]
  BRAF (125152888): serine/threonine-protein kinase B-raf isoform X1 [K04365; EC 2.7.11.1]
  RAF1 (125152491): RAF proto-oncogene serine/threonine-protein kinase isoform X1 [K04366; EC 2.7.11.1]
  MAP2K1 (125167652): dual specificity mitogen-activated protein kinase kinase 1 [K04368; EC 2.7.12.2]
  MAP2K2 (125149335): dual specificity mitogen-activated protein kinase kinase 2 [K04369; EC 2.7.12.2]
  MAPK1 (125149069): mitogen-activated protein kinase 1 [K04371; EC 2.7.11.24]
  MAPK3 (125154521): mitogen-activated protein kinase 3 isoform X1 [K04371; EC 2.7.11.24]
  ELK1 (125157234): ETS domain-containing protein Elk-1 [K04375]
  MYC (125156689): myc proto-oncogene protein [K04377]
  AXIN2 (125151990): axin-2 isoform X1 [K04385]
  CASP9 (125172087): caspase-9 isoform X1 [K04399; EC 3.4.22.62]
  GADD45B (125148154): growth arrest and DNA damage-inducible protein GADD45 beta [K04402]
  GADD45G (125150419): growth arrest and DNA damage-inducible protein GADD45 gamma [K04402]
  GADD45A (125173744): growth arrest and DNA damage-inducible protein GADD45 alpha [K04402]
  TP53 (125151405): cellular tumor antigen p53 [K04451]
  AKT2 (125152911): RAC-beta serine/threonine-protein kinase isoform X1 [K04456; EC 2.7.11.1]
  AKT3 (125155304): RAC-gamma serine/threonine-protein kinase isoform X1 [K04456; EC 2.7.11.1]
  AKT1 (125167750): RAC-alpha serine/threonine-protein kinase [K04456; EC 2.7.11.1]
  TCF7L1 (125162247): transcription factor 7-like 1 isoform X1 [K04490]
  TCF7L2 (125147670): transcription factor 7-like 2 isoform X1 [K04491]
  LEF1 (125163472): lymphoid enhancer-binding factor 1 isoform X1 [K04492]
  CCND1 (125176918): G1/S-specific cyclin-D1 [K04503]
  ERBB2 (125158497): receptor tyrosine-protein kinase erbB-2 [K05083; EC 2.7.10.1]
  CDH1 (125153351): cadherin-1 [K05689]
  125158859: LOW QUALITY PROTEIN: cadherin-1-like [K05689]
  CTNNA3 (125148366): catenin alpha-3 [K05691]
  CTNNA1 (125161128): catenin alpha-1 isoform X1 [K05691]
  CTNNA2 (125162776): catenin alpha-2 isoform X1 [K05691]
  ILK (125176251): integrin-linked protein kinase [K06272; EC 2.7.11.1]
  PDPK1 (125153912): 3-phosphoinositide-dependent protein kinase 1 isoform X1 [K06276; EC 2.7.11.1]
  CDKN1A (125166021): cyclin-dependent kinase inhibitor 1 [K06625]
  KRAS (125170295): GTPase KRas [K07827]
  NRAS (125171937): GTPase NRas [K07828]
  MLH1 (125174938): DNA mismatch repair protein Mlh1 isoform X1 [K08734]
  ARAF (125157334): serine/threonine-protein kinase A-Raf [K08845; EC 2.7.11.1]
  FOXO3 (125165393): forkhead box protein O3 [K09408]
  DDB2 (125176371): DNA damage-binding protein 2 isoform X1 [K10140]
  BAK1 (125166045): bcl-2 homologous antagonist/killer [K14021]
